Tricarboxylic acid cycle in Paenibacillus montanisoli

Class: Carbohydrate metabolism. Proteins placed by automatic annotation (unreviewed entries).

Sub-pathway: (S)-malate from fumarate
Step 1 of 1: fumarate hydratase (EC 4.2.1.2). Genes: fumC (DL346_02195, A0A328U3C8)
  (S)-malate = fumarate + H2O [RHEA:12460]

Sub-pathway: oxaloacetate from (S)-malate (quinone route)
Step 1 of 1: malate dehydrogenase (quinone) (EC 1.1.5.4). Genes: mqo (DL346_24425, A0A328TUI7)
  (S)-malate + a quinone = a quinol + oxaloacetate [RHEA:46012]

Sub-pathway: isocitrate from oxaloacetate
Step 1 of 2: citrate synthase (unknown stereospecificity) (EC 2.3.3.16); citrate (Si)-synthase (EC 2.3.3.1). Genes: DL346_19415 (A0A328TYG5), DL346_16285 (A0A328U4Y6), DL346_05460 (A0A328UC26)
  oxaloacetate + acetyl-CoA + H2O = citrate + CoA + H(+) [RHEA:16845]
Step 2 of 2: aconitate hydratase (EC 4.2.1.3); 2-methylisocitrate dehydratase (EC 4.2.1.99). Genes: acnA (DL346_20390, A0A328U0Q9)
  citrate = D-threo-isocitrate [RHEA:10336]
  (2S,3R)-3-hydroxybutane-1,2,3-tricarboxylate = 2-methyl-cis-aconitate + H2O [RHEA:17941]

Sub-pathway: succinate from succinyl-CoA (ligase route)
Step 1 of 1: succinate--CoA ligase (ADP-forming) (EC 6.2.1.5); succinate--CoA ligase (GDP-forming) (EC 6.2.1.4). Genes: sucD (DL346_12775, A0A328U2H6), sucC (DL346_12780, A0A328U3A2)
  succinate + ATP + CoA = succinyl-CoA + ADP + phosphate [RHEA:17661]
  GTP + succinate + CoA = succinyl-CoA + GDP + phosphate [RHEA:22120]
